Fatty acid biosynthesis in Pustulibacterium marinum

Class: Lipid metabolism. Proteins placed by automatic annotation (unreviewed entries).

Member: beta-ketoacyl-[acyl-carrier-protein] synthase III (EC 2.3.1.180). Genes: fabH (SAMN05216480_101224, A0A1I7EUG7), fabH (SAMN05216480_101753, A0A1I7F955)
  malonyl-[ACP] + acetyl-CoA + H(+) = 3-oxobutanoyl-[ACP] + CO2 + CoA [RHEA:12080]
Member: 3-oxoacyl-[acyl-carrier-protein] reductase (EC 1.1.1.100). Genes: SAMN05216480_11638 (A0A1I7IH61)
  a (3R)-hydroxyacyl-[ACP] + NADP(+) = a 3-oxoacyl-[ACP] + NADPH + H(+) [RHEA:17397]
Member: beta-ketoacyl-[acyl-carrier-protein] synthase I (EC 2.3.1.41); beta-ketoacyl-[acyl-carrier-protein] synthase II (EC 2.3.1.179). Genes: SAMN05216480_10111 (A0A1I7ESQ7), SAMN05216480_11175 (A0A1I7HW97)
  a fatty acyl-[ACP] + malonyl-[ACP] + H(+) = a 3-oxoacyl-[ACP] + holo-[ACP] + CO2 [RHEA:22836]
  (9Z)-hexadecenoyl-[ACP] + malonyl-[ACP] + H(+) = 3-oxo-(11Z)-octadecenoyl-[ACP] + holo-[ACP] + CO2 [RHEA:55040]
Other members. Genes: acpP (SAMN05216480_10112, A0A1I7EST9), SAMN05216480_101225 (A0A1I7EUG0)
